Vesicle trafficking > post-Golgi trafficking > vesicle tethering > RAB5-RAB7-dependent pathway > MON1-CCZ1 RAB7 nucleotide exchange factor complex > component CCZ1
Physcomitrium patens, MapMan bin assignment (PLAZA 5.0)

Identifier: 22.3.4.5.5.2
Parent bin: Vesicle trafficking > post-Golgi trafficking > vesicle tethering > RAB5-RAB7-dependent pathway > MON1-CCZ1 RAB7 nucleotide exchange factor complex

Genes assigned to this bin (1):
- LOC112293906 (vacuolar fusion protein CCZ1 homolog B)
